# Cell division > cell cycle organisation > metaphase to anaphase transition > Anaphase-Promoting Complex/Cyclosome (APC/C)-dependent ubiquitination > APC/C E3 ubiquitin protein ligase complex > catalytic core subcomplex > scaffold component APC2

Organism: Solanum lycopersicum
Source: MapMan bin assignment (MapMan store resource 539)

Genes assigned to this bin (1):
- LOC101243993 (anaphase-promoting complex subunit 2)

Identifier: 13.2.4.1.1.3.1
Parent bin: Cell division > cell cycle organisation > metaphase to anaphase transition > Anaphase-Promoting Complex/Cyclosome (APC/C)-dependent ubiquitination > APC/C E3 ubiquitin protein ligase complex > catalytic core subcomplex
